# Folate transport and metabolism - Arabidopsis thaliana (thale cress)
KEGG pathway ath04981
Organism: Arabidopsis thaliana (thale cress) (Eukaryotes > Plants > Eudicots > Mustard family)
Class: Organismal Systems > Digestive system

## Genes
* ABCG11 (AT1G17840): white-brown complex-like protein [K05681]
* SHM6 (AT1G22020): serine hydroxymethyltransferase 6 [K00600; EC 2.1.2.1]
* ABCG14 (AT1G31770): ATP-binding cassette 14 [K05681]
* SHM7 (AT1G36370): serine hydroxymethyltransferase 7 [K00600; EC 2.1.2.1]
* ABCG13 (AT1G51460): ABC-2 type transporter family protein [K05681]
* ABCG12 (AT1G51500): ABC-2 type transporter family protein [K05681]
* ABCG10 (AT1G53270): ABC-2 type transporter family protein [K05681]
* ABCG25 (AT1G71960): ATP-binding cassette family G25 [K05681]
* COG0212 (AT1G76730): NagB/RpiA/CoA transferase-like superfamily protein [K01934; EC 6.3.3.2]
* ABCG7 (AT2G01320): ABC-2 type transporter family protein [K05681]
* ABCG5 (AT2G13610): ABC-2 type transporter family protein [K05681]
* ABCG2 (AT2G37360): ABC-2 type transporter family protein [K05681]
* ABCG1 (AT2G39350): ABC-2 type transporter family protein [K05681]
* DFC (AT3G10160): DHFS-FPGS homolog C [K01930; EC 6.3.2.17]
* ABCG26 (AT3G13220): ABC-2 type transporter family protein [K05681]
* ABCG15 (AT3G21090): ABC-2 type transporter family protein [K05681]
* HMT3 (AT3G22740): homocysteine S-methyltransferase 3 [K00547; EC 2.1.1.10]
* ABCG21 (AT3G25620): ABC-2 type transporter family protein [K05681]
* HMT-1 (AT3G25900): Homocysteine S-methyltransferase family protein [K00547; EC 2.1.1.10]
* ABCG27 (AT3G52310): ABC transporter G family member 27 [K05681]
* ABCG20 (AT3G53510): ABC-2 type transporter family protein [K05681]
* ABCG16 (AT3G55090): ABC-2 type transporter family protein [K05681]
* ABCG17 (AT3G55100): ABC-2 type transporter family protein [K05681]
* ABCG18 (AT3G55110): ABC-2 type transporter family protein [K05681]
* ABCG19 (AT3G55130): white-brown complex homolog 19 [K05681]
* DFD (AT3G55630): DHFS-FPGS homolog D [K01930; EC 6.3.2.17]
* HMT2 (AT3G63250): homocysteine methyltransferase 2 [K00547; EC 2.1.1.10]
* EDA36 (AT4G13890): Pyridoxal phosphate (PLP)-dependent transferases superfamily protein [K00600; EC 2.1.2.1]
* SHM4 (AT4G13930): serine hydroxymethyltransferase 4 [K00600; EC 2.1.2.1]
* ABCG4 (AT4G25750): ABC-2 type transporter family protein [K05681]
* ABCG9 (AT4G27420): ABC-2 type transporter family protein [K05681]
* SHM3 (AT4G32520): serine hydroxymethyltransferase 3 [K00600; EC 2.1.2.1]
* SHM1 (AT4G37930): serine transhydroxymethyltransferase 1 [K00600; EC 2.1.2.1]
* DFB (AT5G05980): DHFS-FPGS homolog B [K01930; EC 6.3.2.17]
* ABCG22 (AT5G06530): ABC-2 type transporter family protein [K05681]
* 5-FCL (AT5G13050): 5-formyltetrahydrofolate cycloligase [K01934; EC 6.3.3.2]
* ABCG6 (AT5G13580): ABC-2 type transporter family protein [K05681]
* ABCG23 (AT5G19410): ABC-2 type transporter family protein [K05681]
* SHM2 (AT5G26780): serine hydroxymethyltransferase 2 [K00600; EC 2.1.2.1]
* ABCG8 (AT5G52860): ABC-2 type transporter family protein [K05681]
